Organism: Utricularia gibba
Source: MapMan bin assignment (PLAZA 5.0)

Subgroup 1 (1):
unitig_747.g21697

Subgroup 2 (1):
unitig_699.g19717

Subgroup 3 (1):
unitig_899.g14618

Subgroup 4 (1):
unitig_27.g25354

Subgroup 5 (5):
unitig_8.g3580, unitig_899.g15384, unitig_8.g3581, unitig_22.g5633, unitig_0.g1155

Subgroup 6 (2):
unitig_37.g12991, unitig_37.g12992

Subgroup 7 (2):
unitig_26.g9156, unitig_749.g14214

Subgroup 8 (4):
unitig_32.g10938, unitig_32.g11653, unitig_578.g16185, unitig_748.g7239

Subgroup 9 (1):
unitig_26.g9518

Subgroup 10 (1):
unitig_8.g3634

Subgroup 11 (2):
unitig_0.g1004, unitig_22.g6197

MapMan bin: Protein homeostasis > ubiquitin-proteasome system > ubiquitin-fold protein deconjugation > ubiquitin deconjugation > UBP deubiquitinase activities
Identifier: 19.2.3.1.1
Parent bin: Protein homeostasis > ubiquitin-proteasome system > ubiquitin-fold protein deconjugation > ubiquitin deconjugation
Child terms with annotated genes: Protein homeostasis > ubiquitin-proteasome system > ubiquitin-fold protein deconjugation > ubiquitin deconjugation > UBP deubiquitinase activities > deubiquitinase (UBP1-2) (1); Protein homeostasis > ubiquitin-proteasome system > ubiquitin-fold protein deconjugation > ubiquitin deconjugation > UBP deubiquitinase activities > deubiquitinase (UBP26) (1); Protein homeostasis > ubiquitin-proteasome system > ubiquitin-fold protein deconjugation > ubiquitin deconjugation > UBP deubiquitinase activities > deubiquitinase (UBP27) (1); Protein homeostasis > ubiquitin-proteasome system > ubiquitin-fold protein deconjugation > ubiquitin deconjugation > UBP deubiquitinase activities > deubiquitinase (UBP3-4) (1); Protein homeostasis > ubiquitin-proteasome system > ubiquitin-fold protein deconjugation > ubiquitin deconjugation > UBP deubiquitinase activities > deubiquitinase (UBP5/8-11) (5); Protein homeostasis > ubiquitin-proteasome system > ubiquitin-fold protein deconjugation > ubiquitin deconjugation > UBP deubiquitinase activities > deubiquitinase (UBP6-7) (2); Protein homeostasis > ubiquitin-proteasome system > ubiquitin-fold protein deconjugation > ubiquitin deconjugation > UBP deubiquitinase activities > deubiquitinase (UBP12-13) (2); Protein homeostasis > ubiquitin-proteasome system > ubiquitin-fold protein deconjugation > ubiquitin deconjugation > UBP deubiquitinase activities > deubiquitinase (UBP15-21) (4); Protein homeostasis > ubiquitin-proteasome system > ubiquitin-fold protein deconjugation > ubiquitin deconjugation > UBP deubiquitinase activities > deubiquitinase (UBP22) (1); Protein homeostasis > ubiquitin-proteasome system > ubiquitin-fold protein deconjugation > ubiquitin deconjugation > UBP deubiquitinase activities > deubiquitinase (UBP23) (1); Protein homeostasis > ubiquitin-proteasome system > ubiquitin-fold protein deconjugation > ubiquitin deconjugation > UBP deubiquitinase activities > deubiquitinase (UBP24) (2)
